# RNA processing > organelle machinery > RNA modification > C-to-U RNA editing > PPR-type RNA editing factor activities > RNA editing factor (MEF18)

Organism: Eragrostis curvula
Source: MapMan bin assignment (PLAZA 5.0)

Genes assigned to this bin (2):
- EJB05_30364
- EJB05_50979

Identifier: 16.11.3.3.4.13
Parent bin: RNA processing > organelle machinery > RNA modification > C-to-U RNA editing > PPR-type RNA editing factor activities
